# Pyruvate metabolism - Brucella melitensis bv. 1 16M
KEGG pathway bmel00620
Organism: Brucella melitensis bv. 1 16M (Prokaryotes > Bacteria > Alphaproteobacteria > Brucella)
Genes are placed on KEGG's reference pathway by orthology. The organism may not use every step.
Class: Metabolism > Carbohydrate metabolism

[Pyruvate oxidation, pyruvate => acetyl-CoA (module M00307, complete in this genome)]
1. Pyruvate + Thiamin diphosphate => 2-(alpha-Hydroxyethyl)thiamine diphosphate. Pyruvate + Thiamin diphosphate <=> 2-(alpha-Hydroxyethyl)thiamine diphosphate + CO2 (R00014, EC 1.2.4.1). Catalysed by pyruvate dehydrogenase E1 component subunit alpha: pdhA (DK63_566); pyruvate dehydrogenase E1 component subunit beta: DK63_565.
2. 2-(alpha-Hydroxyethyl)thiamine diphosphate + Enzyme N6-(lipoyl)lysine <=> [Dihydrolipoyllysine-residue acetyltransferase] S-acetyldihydrolipoyllysine + Thiamin diphosphate (R03270, EC 1.2.4.1). Catalysed by pyruvate dehydrogenase E1 component subunit alpha: pdhA; pyruvate dehydrogenase E1 component subunit beta: DK63_565.
3. [Dihydrolipoyllysine-residue acetyltransferase] S-acetyldihydrolipoyllysine <=> Acetyl-CoA + Enzyme N6-(dihydrolipoyl)lysine. Acetyl-CoA + Enzyme N6-(dihydrolipoyl)lysine <=> CoA + [Dihydrolipoyllysine-residue acetyltransferase] S-acetyldihydrolipoyllysine (R02569, EC 2.3.1.12). Catalysed by pyruvate dehydrogenase E2 component (dihydrolipoyllysine-residue acetyltransferase): DK63_3186, DK63_564.
Alternative to steps 1-3: Pyruvate => Acetyl-CoA. Pyruvate + CoA + NAD+ <=> Acetyl-CoA + CO2 + NADH + H+ (R00209, EC 1.2.1.104). Catalysed by pyruvate dehydrogenase E1 component subunit alpha: pdhA; pyruvate dehydrogenase E1 component subunit beta: DK63_565; dihydrolipoyl dehydrogenase: lpdA (DK63_563), lpdA (DK63_1290), lpdV (DK63_2501); pyruvate dehydrogenase E2 component (dihydrolipoyllysine-residue acetyltransferase): DK63_3186, DK63_564.
4. Enzyme N6-(dihydrolipoyl)lysine <=> Enzyme N6-(lipoyl)lysine. Enzyme N6-(dihydrolipoyl)lysine + NAD+ <=> Enzyme N6-(lipoyl)lysine + NADH + H+ (R07618, EC 1.8.1.4). Catalysed by dihydrolipoyl dehydrogenase: lpdA, lpdV.

[CAM (Crassulacean acid metabolism), light (module M00169, complete in this genome)]
1. (S)-Malate <=> Pyruvate + CO2. (S)-Malate + NADP+ <=> Pyruvate + CO2 + NADPH + H+ (R00216, EC 1.1.1.40). Catalysed by malate dehydrogenase (oxaloacetate-decarboxylating)(NADP+): dme (DK63_455), DK63_1684, DK63_1685.
2. Pyruvate <=> Phosphoenolpyruvate. ATP + Pyruvate + Orthophosphate <=> AMP + Phosphoenolpyruvate + Diphosphate (R00206, EC 2.7.9.1). Catalysed by pyruvate, orthophosphate dikinase: ppdK (DK63_2052).

[Further reactions]
Acetyl phosphate <=> Acetate. ATP + Acetate <=> ADP + Acetyl phosphate (R00315, EC 2.7.2.1). Catalysed by acetate kinase: ackA (DK63_2368).
Oxaloacetate <=> (S)-Malate. (S)-Malate + NAD+ <=> Oxaloacetate + NADH + H+ (R00342, EC 1.1.1.37). Catalysed by malate dehydrogenase: mdh (DK63_1298).
Phosphoenolpyruvate => Pyruvate. ATP + Pyruvate <=> ADP + Phosphoenolpyruvate (R00200, EC 2.7.1.40). Catalysed by pyruvate kinase: pyk (DK63_1141).
Acetate <=> Acetyl adenylate. ATP + Acetate <=> Diphosphate + Acetyl adenylate (R00316, EC 6.2.1.1). Catalysed by acetyl-CoA synthetase: DK63_2432, acs (DK63_1193).
Acetyl adenylate <=> Acetyl-CoA. Acetyl adenylate + CoA <=> AMP + Acetyl-CoA (R00236, EC 6.2.1.1). Catalysed by acetyl-CoA synthetase: DK63_2432, acs.
Acetyl-CoA => Acetoacetyl-CoA. 2 Acetyl-CoA <=> CoA + Acetoacetyl-CoA (R00238, EC 2.3.1.9). Catalysed by acetyl-CoA C-acetyltransferase: DK63_2430, phbA (DK63_1158), DK63_2747.
Acetyl-CoA => (S)-Malate. (S)-Malate + CoA <=> Acetyl-CoA + H2O + Glyoxylate (R00472, EC 2.3.3.9). Catalysed by malate synthase: glcB (DK63_1050).
Pyruvate => Oxaloacetate. ATP + Pyruvate + HCO3- <=> ADP + Orthophosphate + Oxaloacetate (R00344, EC 6.4.1.1). Catalysed by pyruvate carboxylase: pyc (DK63_1166).
Acetate <=> Acetyl-CoA. Succinyl-CoA + Acetate <=> Acetyl-CoA + Succinate (R10343, EC 2.8.3.18). Catalysed by succinyl-CoA:acetate CoA-transferase: DK63_494.
Acetyl-CoA => Malonyl-CoA. ATP + Acetyl-CoA + HCO3- <=> ADP + Orthophosphate + Malonyl-CoA (R00742, EC 6.4.1.2). Catalysed by acetyl-CoA carboxylase, biotin carboxylase subunit: accC (DK63_351); acetyl-CoA carboxylase carboxyl transferase subunit alpha: accA (DK63_1393); acetyl-CoA carboxylase carboxyl transferase subunit beta: accD (DK63_1471); acetyl-CoA carboxylase biotin carboxyl carrier protein: accB (DK63_352).
Acetyl-CoA <=> Acetate. Acetyl-CoA + Propanoate <=> Acetate + Propanoyl-CoA (R00928, EC 2.8.3.1). Catalysed by propionate CoA-transferase: DK63_1413.
Acetyl-CoA => alpha-Isopropylmalate. alpha-Isopropylmalate + CoA <=> Acetyl-CoA + 3-Methyl-2-oxobutanoic acid + H2O (R01213, EC 2.3.3.13). Catalysed by 2-isopropylmalate synthase: DK63_135, leuA (DK63_972), DK63_133, DK63_134.
(R)-Lactate => Pyruvate. (R)-Lactate + 2 Ferricytochrome c <=> Pyruvate + 2 Ferrocytochrome c + 2 H+ (R00197, EC 1.1.2.4). Catalysed by D-lactate dehydrogenase (cytochrome): DK63_827.
Oxaloacetate <=> Phosphoenolpyruvate. ATP + Oxaloacetate <=> ADP + Phosphoenolpyruvate + CO2 (R00341, EC 4.1.1.49). Catalysed by phosphoenolpyruvate carboxykinase (ATP): pckA (DK63_1457).
Phosphoenolpyruvate => Pyruvate. Nucleoside triphosphate + Pyruvate <=> NDP + Phosphoenolpyruvate (R02320, EC 2.7.1.40). Catalysed by pyruvate kinase: pyk.
(S)-Malate <=> Fumarate. (S)-Malate <=> Fumarate + H2O (R01082, EC 4.2.1.2). Catalysed by fumarate hydratase, class I: DK63_399; fumarate hydratase, class II: fumC (DK63_2207).
(S)-Lactate => Pyruvate. (S)-Lactate + 2 Ferricytochrome c <=> Pyruvate + 2 Ferrocytochrome c + 2 H+ (R00196, EC 1.1.2.3). Catalysed by L-lactate dehydrogenase (cytochrome): DK63_2862.
Acetaldehyde <=> Acetate. Acetaldehyde + NAD+ + H2O <=> Acetate + NADH + H+ (R00710, EC 1.2.1.3). Catalysed by aldehyde dehydrogenase (NAD+): DK63_3000, aldA (DK63_2638), DK63_2960.
Acetaldehyde <=> Acetate. Acetaldehyde + NADP+ + H2O <=> Acetate + NADPH + H+ (R00711, EC 1.2.1.-). Catalysed by aldehyde dehydrogenase: acoD (DK63_1738).
Ethanol <=> Acetaldehyde. Ethanol + NAD+ <=> Acetaldehyde + NADH + H+ (R00754, EC 1.1.1.1). Catalysed by alcohol dehydrogenase: DK63_2693, DK63_300; S-(hydroxymethyl)glutathione dehydrogenase / alcohol dehydrogenase: DK63_1669; alcohol dehydrogenase, propanol-preferring: DK63_1739, DK63_497.
(R)-S-Lactoylglutathione => (R)-Lactate. (R)-S-Lactoylglutathione + H2O <=> Glutathione + (R)-Lactate (R01736, EC 3.1.2.6). Catalysed by hydroxyacylglutathione hydrolase: gloB (DK63_1305), DK63_926.
(R)-Lactaldehyde <=> Methylglyoxal. (R)-Lactaldehyde + NAD+ <=> Methylglyoxal + NADH + H+ (R02527, EC 1.1.1.79). Catalysed by glyoxylate/hydroxypyruvate reductase: DK63_1552.
(R)-S-Lactoylglutathione <=> Methylglyoxal. (R)-S-Lactoylglutathione <=> Glutathione + Methylglyoxal (R02530, EC 4.4.1.5). Catalysed by lactoylglutathione lyase: gloA (DK63_696), DK63_1600.

[Modules complete in this genome]
Pyruvate oxidation, pyruvate => acetyl-CoA (M00307)
CAM (Crassulacean acid metabolism), light (M00169)
